L-valine biosynthesis in Paracoccus homiensis

Class: Amino-acid biosynthesis. Proteins placed by automatic annotation (unreviewed entries).

Sub-pathway: L-valine from pyruvate
Step 1 of 4: acetolactate synthase (EC 2.2.1.6). Genes: SAMN04489858_10881 (A0A1I0GDK2), SAMN04489858_10882 (A0A1I0GDP4)
  2 pyruvate + H(+) = (2S)-2-acetolactate + CO2 [RHEA:25249]
Step 2 of 4: ketol-acid reductoisomerase (NADP(+)) (EC 1.1.1.86); ketol-acid reductoisomerase [NAD(P)(+)] (EC 1.1.1.383). Genes: ilvC (SAMN04489858_102118, A0A1I0A5M5)
  (2R)-2,3-dihydroxy-3-methylbutanoate + NADP(+) = (2S)-2-acetolactate + NADPH + H(+) [RHEA:22068]
  (2R,3R)-2,3-dihydroxy-3-methylpentanoate + NADP(+) = (S)-2-ethyl-2-hydroxy-3-oxobutanoate + NADPH + H(+) [RHEA:13493]
Step 3 of 4: dihydroxy-acid dehydratase (EC 4.2.1.9). Genes: ilvD (SAMN04489858_101252, A0A1H9YQI4)
  (2R)-2,3-dihydroxy-3-methylbutanoate = 3-methyl-2-oxobutanoate + H2O [RHEA:24809]
  (2R,3R)-2,3-dihydroxy-3-methylpentanoate = (S)-3-methyl-2-oxopentanoate + H2O [RHEA:27694]
Step 3 of 4: dihydroxy-acid dehydratase (EC 4.2.1.9). Genes: ilvD (SAMN04489858_102115, A0A1I0A6L8)
  (2R,3R)-2,3-dihydroxy-3-methylpentanoate = (S)-3-methyl-2-oxopentanoate + H2O [RHEA:27694]
  (2R)-2,3-dihydroxy-3-methylbutanoate = 3-methyl-2-oxobutanoate + H2O [RHEA:24809]
Step 4 of 4: branched-chain-amino-acid transaminase (EC 2.6.1.42). Genes: ilvE (SAMN04489858_101237, A0A1H9YPQ5)
  L-valine + 2-oxoglutarate = 3-methyl-2-oxobutanoate + L-glutamate [RHEA:24813]
  L-isoleucine + 2-oxoglutarate = (S)-3-methyl-2-oxopentanoate + L-glutamate [RHEA:24801]
  L-leucine + 2-oxoglutarate = 4-methyl-2-oxopentanoate + L-glutamate [RHEA:18321]
